Fructose and mannose metabolism - Kluyvera intermedia
KEGG pathway kie00051
Organism: Kluyvera intermedia (Prokaryotes > Bacteria > Enterobacteria > Kluyvera)
The steps and any description are KEGG's general ones. This genome's genes are matched to them by orthology.
Class: Metabolism > Carbohydrate metabolism

GDP-Man biosynthesis, Fru-6P => GDP-Man (module M01000, complete in this genome):
Step 1: D-Fructose 6-phosphate <=> D-Mannose 6-phosphate. D-Mannose 6-phosphate <=> D-Fructose 6-phosphate (R00772, EC 5.3.1.8). Catalysed by mannose-6-phosphate isomerase: manA (NCTC12125_01458).
Step 2: D-Mannose 6-phosphate <=> D-Mannose 1-phosphate (R01818, EC 5.4.2.8). Catalysed by phosphomannomutase: algC (NCTC12125_00611), glmM_1 (NCTC12125_00636).
Step 3: D-Mannose 1-phosphate => GDP-mannose. GTP + D-Mannose 1-phosphate <=> Diphosphate + GDP-mannose (R00885, EC 2.7.7.13). Catalysed by mannose-1-phosphate guanylyltransferase: rfbM (NCTC12125_00634), manC1 (NCTC12125_00610).

GDP-L-Fuc biosynthesis, GDP-Man => GDP-L-Fuc (module M01016, complete in this genome):
Step 1: GDP-mannose => GDP-4-dehydro-6-deoxy-D-mannose. GDP-mannose <=> GDP-4-dehydro-6-deoxy-D-mannose + H2O (R00888, EC 4.2.1.47). Catalysed by GDPmannose 4,6-dehydratase: gmd (NCTC12125_00606).
Step 2: GDP-4-dehydro-6-deoxy-D-mannose => GDP-L-fucose. GDP-L-fucose + NADP+ <=> GDP-4-dehydro-6-deoxy-D-mannose + NADPH + H+ (R05692, EC 1.1.1.271). Catalysed by GDP-L-fucose synthase: fcl (NCTC12125_00607).

Further reactions:
- D-Fructose => D-Fructose 6-phosphate. ATP + D-Fructose <=> ADP + D-Fructose 6-phosphate (R00760, EC 2.7.1.4). Catalysed by fructokinase: NCTC12125_00054, mak_1 (NCTC12125_00697), mak_2 (NCTC12125_02659).
- D-Fructose 6-phosphate => D-Fructose 1,6-bisphosphate. ATP + D-Fructose 6-phosphate <=> ADP + D-Fructose 1,6-bisphosphate (R00756, EC 2.7.1.11). Catalysed by 6-phosphofructokinase 1: pfkA (NCTC12125_03688); 6-phosphofructokinase 2: pfkB (NCTC12125_01126).
- D-Fructose 1,6-bisphosphate => D-Fructose 6-phosphate. D-Fructose 1,6-bisphosphate + H2O <=> D-Fructose 6-phosphate + Orthophosphate (R00762, EC 3.1.3.11). Catalysed by fructose-1,6-bisphosphatase II: glpX (NCTC12125_03910); fructose-1,6-bisphosphatase I: fbp (NCTC12125_03240).
- D-Fructose 1,6-bisphosphate <=> D-Glyceraldehyde 3-phosphate. D-Fructose 1,6-bisphosphate <=> Glycerone phosphate + D-Glyceraldehyde 3-phosphate (R01068, EC 4.1.2.13). Catalysed by fructose-bisphosphate aldolase, class II: fbaA (NCTC12125_04719); fructose-bisphosphate aldolase, class I: fbaB (NCTC12125_00563).
- D-Glyceraldehyde 3-phosphate <=> Glycerone phosphate (R01015, EC 5.3.1.1). Catalysed by triosephosphate isomerase (TIM): tpiA (NCTC12125_03906).
- D-Fructose 1-phosphate <=> Glycerone phosphate + D-Glyceraldehyde (R02568, EC 4.1.2.13). Catalysed by fructose-bisphosphate aldolase, class II: fbaA; fructose-bisphosphate aldolase, class I: fbaB.
- D-Fructose 1-phosphate => D-Fructose 1,6-bisphosphate. ATP + D-Fructose 1-phosphate <=> ADP + D-Fructose 1,6-bisphosphate (R13203, EC 2.7.1.56). Catalysed by 1-phosphofructokinase: lacC_1 (NCTC12125_00485).
- D-Fructose => D-Fructose 1-phosphate. Protein N(pi)-phospho-L-histidine + D-Fructose <=> Protein histidine + D-Fructose 1-phosphate (R03232, EC 2.7.1.202). Catalysed by fructose PTS system EIIBC or EIIC component: fruA_2 (NCTC12125_04499), fruA_1 (NCTC12125_00486).
- D-Mannose => D-Mannose 6-phosphate. Protein N(pi)-phospho-L-histidine + D-Mannose <=> Protein histidine + D-Mannose 6-phosphate (R02630, EC 2.7.1.191). Catalysed by mannose PTS system EIIAB component: manX_1 (NCTC12125_00984); mannose PTS system EIIC component: manY (NCTC12125_00983); mannose PTS system EIID component: manZ (NCTC12125_00982).
- L-Rhamnose <=> L-Rhamnulose (R02437, EC 5.3.1.14). Catalysed by L-rhamnose isomerase: rhaA (NCTC12125_03699).
- L-Rhamnulose => L-Rhamnulose 1-phosphate. ATP + L-Rhamnulose <=> ADP + L-Rhamnulose 1-phosphate (R03014, EC 2.7.1.5). Catalysed by rhamnulokinase: rhaB (NCTC12125_03698).
- L-Rhamnulose 1-phosphate => (S)-Lactaldehyde + Glycerone phosphate. L-Rhamnulose 1-phosphate <=> Glycerone phosphate + (S)-Lactaldehyde (R02263, EC 4.1.2.19). Catalysed by rhamnulose-1-phosphate aldolase: rhaD (NCTC12125_03700).
- alpha-D-Glucose <=> D-Fructose (R00878, EC 5.3.1.5). Catalysed by xylose isomerase: xylA (NCTC12125_03983).
- D-Sorbitol => Sorbitol 6-phosphate. Protein N(pi)-phospho-L-histidine + D-Sorbitol <=> Protein histidine + Sorbitol 6-phosphate (R05820, EC 2.7.1.198). Catalysed by glucitol/sorbitol PTS system EIIA component: NCTC12125_05003; glucitol/sorbitol PTS system EIIB component: srlE (NCTC12125_05004); glucitol/sorbitol PTS system EIIC component: srlA (NCTC12125_05005).
- Sorbitol 6-phosphate <=> D-Fructose 6-phosphate. Sorbitol 6-phosphate + NAD+ <=> D-Fructose 6-phosphate + NADH + H+ (R07133, EC 1.1.1.140). Catalysed by sorbitol-6-phosphate 2-dehydrogenase: srlD (NCTC12125_05002).
- L-Fucose <=> L-Fuculose (R03163, EC 5.3.1.25, 5.3.1.3). Catalysed by L-fucose/D-arabinose isomerase: fucI (NCTC12125_04897).
- L-Fuculose => L-Fuculose 1-phosphate. ATP + L-Fuculose <=> ADP + L-Fuculose 1-phosphate (R03241, EC 2.7.1.51). Catalysed by L-fuculokinase: fucK (NCTC12125_04896).
- L-Fuculose 1-phosphate => (S)-Lactaldehyde + Glycerone phosphate. L-Fuculose 1-phosphate <=> Glycerone phosphate + (S)-Lactaldehyde (R02262, EC 4.1.2.17). Catalysed by L-fuculose-phosphate aldolase: fucA (NCTC12125_04901).
- D-Mannitol 1-phosphate <=> D-Fructose 6-phosphate. D-Mannitol 1-phosphate + NAD+ <=> D-Fructose 6-phosphate + NADH + H+ (R00758, EC 1.1.1.17). Catalysed by mannitol-1-phosphate 5-dehydrogenase: mtlD (NCTC12125_02219).
- D-Mannitol 1-phosphate <=> Mannitol. D-Mannitol 1-phosphate + H2O <=> Mannitol + Orthophosphate (R02167, EC 3.1.3.22). Catalysed by mannitol-1-/sugar-/sorbitol-6-phosphatase: yfbT_1 (NCTC12125_00383); mannitol-1-/sugar-/sorbitol-6-/2-deoxyglucose-6-phosphatase: yniC (NCTC12125_01643).
- Mannitol => D-Mannitol 1-phosphate. Protein N(pi)-phospho-L-histidine + Mannitol <=> Protein histidine + D-Mannitol 1-phosphate (R02704, EC 2.7.1.197). Catalysed by mannitol PTS system EIICBA or EIICB component: mtlA_1 (NCTC12125_02217), mtlA_2 (NCTC12125_02218).

Modules complete in this genome:
- GDP-L-Fuc biosynthesis, GDP-Man => GDP-L-Fuc (M01016)
- GDP-Man biosynthesis, Fru-6P => GDP-Man (M01000)
